MapMan bin: RNA biosynthesis > RNA polymerase II-dependent transcription > transcription co-activation > SAGA complex > SPT recruitment module > component HAF/TAF1
Species: Chenopodium quinoa
Database: MapMan bin assignment (MapMan store resource 546)
Identifier: 15.3.4.3.3.4
Parent bin: RNA biosynthesis > RNA polymerase II-dependent transcription > transcription co-activation > SAGA complex > SPT recruitment module

Genes assigned to this bin (2):
- aur62002404-ra
- aur62023793-ra
